A KEGG organism pathway
Organism: Methanosarcina sediminis Mfa9
The steps and any description are KEGG's general ones. This genome's genes are matched to them by orthology.
Only part of this genome's gene assignments is listed here.

[Reactions]
  D-Ribose 5-phosphate + D-Glyceraldehyde 3-phosphate + L-Glutamine => Pyridoxal phosphate. D-Ribose 5-phosphate + D-Glyceraldehyde 3-phosphate + L-Glutamine <=> Pyridoxal phosphate + L-Glutamate + 3 H2O + Orthophosphate (R10089, EC 4.3.3.6). Catalysed by pyridoxal 5'-phosphate synthase pdxS subunit: pdxS (ACSAZK_04525); pyridoxal 5'-phosphate synthase pdxT subunit: pdxT (ACSAZK_04530).

This pathway is Vitamin B6 metabolism - Methanosarcina sediminis Mfa9.
KEGG pathway msds00750
Class: Metabolism > Metabolism of cofactors and vitamins

[Modules complete in this genome]
  Pyridoxal phosphate biosynthesis, R5P + glyceraldehyde-3P + glutamine => pyridoxal-P (M00916)
